L-threonine biosynthesis in Polycladomyces abyssicola

Class: Amino-acid biosynthesis. Proteins placed by automatic annotation (unreviewed entries).

Sub-pathway: L-threonine from L-aspartate
Step 1 of 5: aspartate kinase (EC 2.7.2.4). Genes: dapG (JIR001_18230, A0A8D5UF42), JIR001_09490 (A0A8D5ZNA2)
  L-aspartate + ATP = 4-phospho-L-aspartate + ADP [RHEA:23776]
Step 2 of 5: aspartate-semialdehyde dehydrogenase (EC 1.2.1.11). Genes: asd (JIR001_18240, A0A8D5UGI2)
  L-aspartate 4-semialdehyde + phosphate + NADP(+) = 4-phospho-L-aspartate + NADPH + H(+) [RHEA:24284]
Step 3 of 5: homoserine dehydrogenase (EC 1.1.1.3). Genes: JIR001_25810 (A0A8D5UHG6)
  L-homoserine + NADP(+) = L-aspartate 4-semialdehyde + NADPH + H(+) [RHEA:15761]
Step 4 of 5: homoserine kinase (EC 2.7.1.39). Genes: thrB (JIR001_10640, A0A8D5UDA5)
  L-homoserine + ATP = O-phospho-L-homoserine + ADP + H(+) [RHEA:13985]
Step 5 of 5: threonine synthase (EC 4.2.3.1). Genes: thrC (JIR001_10630, A0A8D5UG01)
  O-phospho-L-homoserine + H2O = L-threonine + phosphate [RHEA:10840]
